# Gm45928
Organism: Mus musculus (translated from human by orthology)
Evidence: text mining, prediction, high-throughput screens or automatic expansion of pathway diagrams; not curated as such by hand
Identifier: A0A494B974

Text-mined or predicted regulation:
Transcription factors without a cited paper, each regulates transcription of Gm45928: Ctcf [ENCODE-proximal, PAZAR, DoRothEA confidence D]; Ebf1, Rad21 [ENCODE-proximal]; Esr1, Fos, Foxa1, Gata3, Hnf4a, Stat1, Tfap2c, Vdr [PAZAR, DoRothEA confidence D]; Ets1 [HOCOMOCO, PAZAR, DoRothEA confidence C]; Myc [RegNetwork, TRED, DoRothEA confidence D]; Spi1 [ARACNe-GTEx, ENCODE-proximal, HOCOMOCO, JASPAR, PAZAR, DoRothEA confidence B]; Zbtb33 [ReMap, DoRothEA confidence D]